Organism: Bifidobacterium anseris. Proteins placed by automatic annotation (unreviewed entries).

Member: UDP-glucose 4-epimerase (EC 5.1.3.2). Genes: CGZ88_1526 (A0A2N5IYK5)
  UDP-alpha-D-glucose = UDP-alpha-D-galactose [RHEA:22168]
Other members. Genes: CGZ88_0929 (A0A2N5IZL7)

Pathway: galactose metabolism (carbohydrate metabolism) in Bifidobacterium anseris.
